Pathway: Vitamin B6 metabolism - Billgrantia tianxiuensis
KEGG pathway htx00750
Organism: Billgrantia tianxiuensis (Prokaryotes > Bacteria > other Gammaproteobacteria > Billgrantia)
Projected from a reference pathway through KEGG orthologs, so not all of it need apply to this organism.
Only part of this genome's gene assignments is listed here.
Class: Metabolism > Metabolism of cofactors and vitamins

Pyridoxal phosphate biosynthesis, erythrose-4P => pyridoxal-P (module M00124, complete in this genome)
1) D-Erythrose 4-phosphate <=> 4-Phospho-D-erythronate. D-Erythrose 4-phosphate + NAD+ + H2O <=> 4-Phospho-D-erythronate + NADH + H+ (R01825, EC 1.2.1.72). Catalysed by D-erythrose 4-phosphate dehydrogenase: gapA (EKK97_02360).
2) 4-Phospho-D-erythronate <=> 2-Oxo-3-hydroxy-4-phosphobutanoate. 4-Phospho-D-erythronate + NAD+ <=> 2-Oxo-3-hydroxy-4-phosphobutanoate + NADH + H+ (R04210, EC 1.1.1.290). Catalysed by erythronate-4-phosphate dehydrogenase: pdxB (EKK97_08010).
3) 2-Oxo-3-hydroxy-4-phosphobutanoate <=> O-Phospho-4-hydroxy-L-threonine. O-Phospho-4-hydroxy-L-threonine + 2-Oxoglutarate <=> 2-Oxo-3-hydroxy-4-phosphobutanoate + L-Glutamate (R05085, EC 2.6.1.52). Catalysed by phosphoserine aminotransferase: serC (EKK97_04785).
4) O-Phospho-4-hydroxy-L-threonine => 2-Amino-3-oxo-4-phosphonooxybutyrate. O-Phospho-4-hydroxy-L-threonine + NAD+ <=> 2-Amino-3-oxo-4-phosphonooxybutyrate + NADH + H+ (R05681, EC 1.1.1.262). Catalysed by 4-hydroxythreonine-4-phosphate dehydrogenase: EKK97_18490.
5) 2-Amino-3-oxo-4-phosphonooxybutyrate => 3-Amino-2-oxopropyl phosphate. 2-Amino-3-oxo-4-phosphonooxybutyrate <=> 3-Amino-2-oxopropyl phosphate + CO2 (R07406, EC 1.1.1.262). Catalysed by 4-hydroxythreonine-4-phosphate dehydrogenase: EKK97_18490.
6) 3-Amino-2-oxopropyl phosphate => Pyridoxine phosphate. 3-Amino-2-oxopropyl phosphate + 1-Deoxy-D-xylulose 5-phosphate <=> Pyridoxine phosphate + Orthophosphate + 2 H2O (R05838, EC 2.6.99.2). Catalysed by pyridoxine 5-phosphate synthase: EKK97_08940.
7) Pyridoxine phosphate => Pyridoxal phosphate. Pyridoxine phosphate + Oxygen <=> Hydrogen peroxide + Pyridoxal phosphate (R00278, EC 1.4.3.5). Catalysed by pyridoxamine 5'-phosphate oxidase: pdxH (EKK97_11835).

Further reactions
O-Phospho-4-hydroxy-L-threonine => 4-Hydroxy-L-threonine. O-Phospho-4-hydroxy-L-threonine + H2O <=> 4-Hydroxy-L-threonine + Orthophosphate (R05086, EC 4.2.3.1). Catalysed by threonine synthase: EKK97_02770.
Pyridoxine <=> Pyridoxal. Pyridoxine + Oxygen <=> Pyridoxal + Hydrogen peroxide (R01711, EC 1.4.3.5). Catalysed by pyridoxamine 5'-phosphate oxidase: pdxH.
Pyridoxamine phosphate => Pyridoxal phosphate. Pyridoxamine phosphate + H2O + Oxygen <=> Pyridoxal phosphate + Ammonia + Hydrogen peroxide (R00277, EC 1.4.3.5). Catalysed by pyridoxamine 5'-phosphate oxidase: pdxH.
Pyridoxamine <=> Pyridoxal. Pyridoxamine + H2O + Oxygen <=> Pyridoxal + Ammonia + Hydrogen peroxide (R01710, EC 1.4.3.5). Catalysed by pyridoxamine 5'-phosphate oxidase: pdxH.

Modules complete in this genome
Pyridoxal phosphate biosynthesis, erythrose-4P => pyridoxal-P (M00124)
